Protein digestion and absorption - Eptesicus fuscus (big brown bat)
KEGG pathway efus04974
Organism: Eptesicus fuscus (big brown bat) (Eukaryotes > Animals > Mammals > Chiroptera)
Projected from a reference pathway through KEGG orthologs, so not all of it need apply to this organism.
Class: Organismal Systems > Digestive system

Interactions and regulation (reference wiring, genes placed by orthology):
Key: -> activation, -| inhibition, => induced expression, =| repressed expression, --- binding, -+- dissociation, ..> indirect effect, -/- lost interaction, ... state change.
Hydrochloric acid -> 103302602 [PGA] group (103302602 [PGA], 103303324 [PGA], 103304905 [PGA], 129151244 [PGA], 129151336 [PGA], 129151337 [PGA])

Genes:
DPP4 (103283510): dipeptidyl peptidase 4 [K01278; EC 3.4.14.5]
PRCP (103293639): lysosomal Pro-X carboxypeptidase isoform X1 [K01285; EC 3.4.16.2]
CPB1 (103302019): carboxypeptidase B [K01291; EC 3.4.17.2]
CPA2 (103297323): carboxypeptidase A2 [K01298; EC 3.4.17.15]
CPB2 (103295599): carboxypeptidase B2 [K01300; EC 3.4.17.20]
103284371: LOW QUALITY PROTEIN: chymotrypsinogen B [K01310; EC 3.4.21.1]
103284372: chymotrypsinogen 2 [K01310; EC 3.4.21.1]
103294073: cationic trypsin-3-like [K01312; EC 3.4.21.4]
103297283: anionic trypsin [K01312; EC 3.4.21.4]
103291972: chymotrypsin-like elastase family member 3B [K01345; EC 3.4.21.70]
103292033: chymotrypsin-like elastase family member 2A [K01346; EC 3.4.21.71]
MME (103286671): neprilysin [K01389; EC 3.4.24.11]
MEP1A (103296605): meprin A subunit alpha [K01395; EC 3.4.24.18]
FXYD2 (103293823): sodium/potassium-transporting ATPase subunit gamma isoform X2 [K01538]
ATP1A1 (103291225): sodium/potassium-transporting ATPase subunit alpha-1 [K01539; EC 7.2.2.13]
103297531: sodium/potassium-transporting ATPase subunit alpha-2 [K01539; EC 7.2.2.13]
ATP1A4 (103297573): sodium/potassium-transporting ATPase subunit alpha-4 [K01539; EC 7.2.2.13]
ATP1B3 (103296000): sodium/potassium-transporting ATPase subunit beta-3 isoform X1 [K01540]
ATP1B1 (103296573): sodium/potassium-transporting ATPase subunit beta-1 [K01540]
ATP1B2 (103296898): sodium/potassium-transporting ATPase subunit beta-2 [K01540]
ATP1B4 (103299284): protein ATP1B4 isoform X1 [K01540]
KCNE3 (103293591): potassium voltage-gated channel Isk-related subfamily E member 3 [K04897]
KCNK5 (103295488): potassium channel subfamily K member 5 [K04916]
KCNQ1 (103303274): potassium voltage-gated channel KQT-like subfamily member 1 [K04926]
KCNN4 (103301412): potassium intermediate/small conductance calcium-activated channel subfamily N member 4 [K04945]
KCNJ13 (103283200): potassium inwardly-rectifying channel subfamily J member 13 [K05006]
SLC6A19 (103305121): solute carrier family 6 (neurotransmitter transporter) member 19 [K05334]
SLC1A1 (103289142): solute carrier family 1 (neuronal/epithelial high affinity glutamate transporter), member 1 [K05612]
103293995: solute carrier family 1 (neutral amino acid transporter), member 5 [K05616]
SLC1A5 (103297690): solute carrier family 1 (neutral amino acid transporter), member 5 [K05616]
SLC8A3 (103283618): sodium/calcium exchanger 3 [K05849]
SLC8A2 (103297679): sodium/calcium exchanger 2 [K05849]
SLC8A1 (103305443): sodium/calcium exchanger 1 isoform X1 [K05849]
103302602: pepsin F-like [K06002; EC 3.4.23.1]
103303324: pepsin A [K06002; EC 3.4.23.1]
103304905: pepsin F-like [K06002; EC 3.4.23.1]
129151244: pepsin F-like [K06002; EC 3.4.23.1]
129151336: pepsin F-like [K06002; EC 3.4.23.1]
129151337: pepsin F-like [K06002; EC 3.4.23.1]
COL1A2 (103292730): collagen alpha-2(I) chain [K06236]
COL1A1 (103297064): collagen alpha-1(I) chain [K06236]
COL4A1 (103288231): collagen alpha-1(IV) chain [K06237]
COL4A2 (103288305): collagen alpha-2(IV) chain [K06237]
COL4A3 (103289387): collagen alpha-3(IV) chain [K06237]
COL4A4 (103289388): collagen alpha-4(IV) chain [K06237]
COL4A5 (103299486): collagen alpha-5(IV) chain isoform X1 [K06237]
COL4A6 (103299489): collagen alpha-6(IV) chain [K06237]
COL6A3 (103283222): collagen alpha-3(VI) chain [K06238]
COL6A2 (103289767): collagen alpha-2(VI) chain isoform X1 [K06238]
COL6A1 (103289864): collagen alpha-1(VI) chain [K06238]
COL6A6 (103296627): collagen alpha-6(VI) chain [K06238]
COL6A5 (103296633): collagen alpha-5(VI) chain [K06238]
103299842: collagen type VI alpha [K06238]
SLC3A2 (103303725): 4F2 cell-surface antigen heavy chain [K06519]
COL18A1 (103289866): collagen type XVIII alpha [K06823]
COL17A1 (103288657): collagen type XVII alpha [K07603]
COL9A1 (103284413): collagen alpha-1(IX) chain [K08131]
COL9A2 (103294776): collagen alpha-2(IX) chain [K08131]
COL9A3 (103300242): collagen alpha-3(IX) chain [K08131]
COL12A1 (103284195): collagen type XII alpha [K08132]
COL14A1 (103287649): collagen type XIV alpha [K08133]
COL15A1 (103286583): collagen type XV alpha [K08135]
SLC16A10 (103301900): MFS transporter, MCT family, solute carrier family 16 (monocarboxylic acid transporters), member 10 [K08187]
MEP1B (103292181): meprin A subunit beta [K08606; EC 3.4.24.63]
CPA1 (103297320): carboxypeptidase A1 [K08779; EC 3.4.17.1]
CPA3 (114228879): LOW QUALITY PROTEIN: mast cell carboxypeptidase A [K08780; EC 3.4.17.1]
CTRL (103284600): chymotrypsin-like protease [K09632; EC 3.4.21.-]
ACE2 (103298184): angiotensin-converting enzyme 2 isoform X1 [K09708; EC 3.4.17.23]
SLC9A3 (103305126): sodium/hydrogen exchanger 3 [K12040]
SLC7A8 (103301516): solute carrier family 7 (L-type amino acid transporter), member 8 [K13781]
SLC7A7 (103301533): solute carrier family 7 (L-type amino acid transporter), member 7 [K13867]
103283163: solute carrier family 7 (L-type amino acid transporter), member 9/15 [K13868]
SLC7A9 (103284469): solute carrier family 7 (L-type amino acid transporter), member 9/15 [K13868]
SLC15A1 (103288322): solute carrier family 15 (oligopeptide transporter), member 1 [K14206]
SLC38A2 (103285223): solute carrier family 38 (sodium-coupled neutral amino acid transporter), member 2 [K14207]
XPNPEP2 (103297215): xaa-Pro aminopeptidase 2 [K14208; EC 3.4.11.9]
SLC36A4 (103292926): neutral amino acid uniporter 4 isoform X1 [K14209]
SLC36A2 (103295765): proton-coupled amino acid transporter 2 [K14209]
SLC36A1 (103295766): proton-coupled amino acid transporter 1 isoform X2 [K14209]
SLC36A3 (103295794): proton-coupled amino acid transporter 3 isoform X5 [K14209]
SLC3A1 (103305430): solute carrier family 3 (neutral and basic amino acid transporter), member 1 [K14210]
ELN (114231536): elastin [K14211]
COL13A1 (114232885): collagen type XIII alpha [K16617]
COL7A1 (103300792): collagen type VII alpha [K16628]
COL21A1 (103301992): collagen type XXI alpha [K16629]
COL22A1 (103299768): collagen type XXII alpha [K16630]
COL10A1 (103302359): collagen type X alpha [K19479]
COL2A1 (103285236): collagen alpha-1(II) chain [K19719]
COL3A1 (103290580): collagen type III alpha [K19720]
COL24A1 (103284279): collagen type V/XI/XXIV/XXVII, alpha [K19721]
COL5A2 (103290649): collagen type V/XI/XXIV/XXVII, alpha [K19721]
COL11A1 (103291128): collagen type V/XI/XXIV/XXVII, alpha [K19721]
COL5A1 (103296141): collagen type V/XI/XXIV/XXVII, alpha [K19721]
COL27A1 (103298489): collagen type V/XI/XXIV/XXVII, alpha [K19721]
COL5A3 (103301181): collagen type V/XI/XXIV/XXVII, alpha [K19721]
COL11A2 (103303032): collagen type V/XI/XXIV/XXVII, alpha [K19721]
COL8A2 (103294876): collagen type VIII alpha [K23455]
COL8A1 (103301192): collagen type VIII alpha [K23455]
COL28A1 (103292520): collagen type XXVIII alpha [K23619]
COL16A1 (103300170): collagen type XVI alpha [K24339]
COL19A1 (103284054): collagen type XIX alpha [K24340]
COL23A1 (103290266): collagen type XXIII alpha [K24355]
COL25A1 (103293878): collagen type XXV alpha [K24356]
COL20A1 (103300290): collagen type XX alpha [K24357]
COL26A1 (103286245): collagen alpha-1(XXVI) chain isoform X2 [K24358]
